EMBL GEMs Salibacterium halotolerans S7: Valine, leucine and isoleucine degradation
Organism: Salibacterium halotolerans S7
7 reactions and 5 genes.
The model file names no subsystems; reactions are grouped by the subsystem or pathway that their identifiers have in BiGG, VMH, KEGG or MetaCyc, so a group may be only a fragment of its pathway.

reaction | equation | compartment | EC | gene rule | PMID
ECOAH12: 3-hydroxyacyl-CoA dehydratase (3-hydroxyisobutyryl-CoA) (mitochondria) | H2O + 2-Methylprop-2-enoyl-CoA → (S)-3-Hydroxyisobutyryl-CoA | cytosol | 4.2.1.17 | - | -
ECOAH9ir: 2 Methylprop 2 enoyl CoA  2 Methylbut 2 enoyl CoA | H2O + Trans-2-Methylbut-2-enoyl-CoA ⇌ (S)-3-Hydroxy-2-methylbutyryl-CoA | cytosol | 4.2.1.17 | - | -
HACD9: 3 hydroxyacyl CoA dehydrogenase  2 Methylacetoacetyl CoA | NAD+ + (S)-3-Hydroxy-2-methylbutyryl-CoA ⇌ H+ + NADH + 2-Methyl-3-acetoacetyl-CoA | cytosol | 1.1.1.35 | - | -
MACCOAT: 2-Methylacetyl-CoA thiolase | CoA + 2-Methyl-3-acetoacetyl-CoA → Acetyl-CoA + Propanoyl-CoA | cytosol | 2.3.1.9 | WP_093334756.1 | -
OIVD1r: 2-oxoisovalerate dehydrogenase (acylating; 4-methyl-2-oxopentaoate) | 4-Methyl-2-oxopentanoate + CoA + NAD+ → CO2 + NADH + Isovaleryl-CoA | cytosol | 1.2.1.25 | WP_093335417.1 and WP_093335419.1 and WP_093335420.1 and WP_093335422.1 | -
OIVD2: 2-oxoisovalerate dehydrogenase (acylating; 3-methyl-2-oxobutanoate) | 3-Methyl-2-oxobutanoate + CoA + NAD+ → CO2 + NADH + Isobutyryl-CoA | cytosol | 1.2.1.25 | WP_093335417.1 and WP_093335419.1 and WP_093335420.1 and WP_093335422.1 | -
OIVD3: 2-oxoisovalerate dehydrogenase (acylating; 3-methyl-2-oxopentanoate) | (S)-3-Methyl-2-oxopentanoate + CoA + NAD+ → CO2 + NADH + 2-Methylbutanoyl-CoA | cytosol | 1.2.1.25 | WP_093335417.1 and WP_093335419.1 and WP_093335420.1 and WP_093335422.1 | -